Cysteine Metabolism in Roseomonas aerilata DSM 19363
Subsystem of EMBL GEMs Roseomonas aerilata DSM 19363, a genome-scale metabolic model of Roseomonas aerilata DSM 19363. It holds 14 reactions and 17 genes.
The model file names no subsystems; reactions are grouped by the subsystem or pathway that their identifiers have in BiGG, VMH, KEGG or MetaCyc, so a group may be only a fragment of its pathway.

1. Alanyl aminopeptidase (cys-gly), EC 3.4.13.18
   Cys-Gly + H2O => L-Cysteine + Glycine  (cytosol)
   Genes: WP_043831666.1 or WP_043833841.1

2. Cysteine synthase  Thiosulfate, EC 2.5.1.47, 2.5.1.49, 4.2.99.8
   O-Acetyl-L-serine + Reduced thioredoxin + Thiosulfate <=> Acetate + L-Cysteine + H+ + Sulfite + Oxidized thioredoxin  (cytosol)
   Genes: WP_043833768.1

3. Cysteine Desulfhydrase, EC 4.4.1.8
   L-Cysteine + H2O => Hydrogen sulfide + Ammonium + Pyruvate  (cytosol)
   Genes: WP_043829119.1 or WP_043831273.1

4. Cysteine synthase, EC 2.5.1.65
   O-Acetyl-L-serine + Hydrogen sulfide => Acetate + L-Cysteine + H+  (cytosol)
   Genes: WP_043833556.1 or WP_043833768.1 or WP_043837007.1 or WP_043837099.1

5. Cysteine desulfurase
   L-Cysteine => L-Alanine + Sulfur  (cytosol)
   Genes: WP_043833841.1

6. Cysteine transaminase, EC 2.6.1.3
   2-Oxoglutarate + L-Cysteine <=> L-Glutamate + Mercaptopyruvate  (cytosol)

7. Cysteine synthase, EC 2.5.1.47, 2.5.1.65
   O-Acetyl-L-serine + Hydrogen sulfide => Acetate + L-Cysteine  (cytosol)
   Genes: WP_043833768.1

8. Sulfate adenyltransferase, EC 2.7.7.4
   ATP + GTP + H2O + Sulfate => Adenosine 5'-phosphosulfate + GDP + Phosphate + Diphosphate  (cytosol)
   Genes: WP_043834338.1

9. Adenylyl-sulfate kinase, EC 2.7.1.25
   Adenosine 5'-phosphosulfate + ATP => ADP + H+ + 3'-Phosphoadenylyl sulfate  (cytosol)
   Genes: WP_043836719.1

10. Phosphoadenylyl-sulfate reductase (thioredoxin), EC 1.8.4.8
   3'-Phosphoadenylyl sulfate + Reduced thioredoxin => 2 H+ + Adenosine 3',5'-bisphosphate + Sulfite + Oxidized thioredoxin  (cytosol)
   Genes: WP_043832756.1

11. 3',5'-bisphosphate nucleotidase, EC 3.1.3.7
   H2O + Adenosine 3',5'-bisphosphate => AMP + Phosphate  (cytosol)
   Genes: WP_043831883.1

12. Phosphoadenylyl-sulfate reductase (glutaredoxin), EC 1.8.4.8
   Glutaredoxin (reduced) + 3'-Phosphoadenylyl sulfate => Glutaredoxin (oxidized) + 2 H+ + Adenosine 3',5'-bisphosphate + Sulfite  (cytosol)
   Genes: WP_043829067.1 or WP_043838196.1

13. Serine O-acetyltransferase, EC 2.3.1.30
   Acetyl-CoA + L-Serine <=> O-Acetyl-L-serine + Coenzyme A  (cytosol)
   Genes: WP_043832252.1 or WP_043833559.1

14. O-acetyl-L-serine sulfhydrylase, EC 2.5.1.47
   O-Acetyl-L-serine + Thiosulfate => Acetate + S-Sulfo-L-cysteine  (cytosol)
   Genes: WP_043833768.1 or WP_052402237.1

Genes: WP_043836719.1, WP_043833768.1, WP_043831666.1, WP_043833841.1, WP_043831883.1, WP_043829119.1, WP_043831273.1, WP_043833556.1, WP_043837007.1, WP_043837099.1, WP_043832756.1, WP_043829067.1, WP_043838196.1, WP_043834338.1, WP_043832252.1, WP_043833559.1, WP_052402237.1